Histidine metabolism in Arabia massiliensis Marseille P3078
Subsystem of EMBL GEMs Arabia massiliensis Marseille P3078, a genome-scale metabolic model of Arabia massiliensis Marseille P3078. It holds 10 reactions and 11 genes.
The model file names no subsystems; reactions are grouped by the subsystem or pathway that their identifiers have in BiGG, VMH, KEGG or MetaCyc, so a group may be only a fragment of its pathway.

1. Phosphoribosylpyrophosphate synthetase (PRPPS), EC 2.7.6.1
   ATP + Alpha-D-Ribose 5-phosphate ⇌ AMP + H+ + 5-Phospho-alpha-D-ribose 1-diphosphate  (cytosol)
   Genes: WP_080800005.1

2. ATP phosphoribosyltransferase (ATPPRT), EC 2.4.2.17
   ATP + 5-Phospho-alpha-D-ribose 1-diphosphate → Diphosphate + 1-(5-Phosphoribosyl)-ATP  (cytosol)
   Genes: WP_080798638.1

3. Phosphoribosyl-ATP pyrophosphatase (PRATPP), EC 3.6.1.31
   H2O + 1-(5-Phosphoribosyl)-ATP → H+ + Diphosphate + 1-(5-Phosphoribosyl)-AMP  (cytosol)
   Genes: WP_080798620.1

4. Phosphoribosyl-AMP cyclohydrolase (PRAMPC), EC 3.5.4.19
   H2O + 1-(5-Phosphoribosyl)-AMP → 1-(5-Phosphoribosyl)-5-[(5-phosphoribosylamino)methylideneamino]imidazole-4-carboxamide  (cytosol)
   Genes: WP_080798620.1

5. 1-(5-phosphoribosyl)-5-[(5-phosphoribosylamino)methylideneamino)imidazole-4-carboxamide isomerase (PRMICI), EC 5.3.1.16
   1-(5-Phosphoribosyl)-5-[(5-phosphoribosylamino)methylideneamino]imidazole-4-carboxamide ⇌ 5-[(5-phospho-1-deoxyribulos-1-ylamino)methylideneamino]-1-(5-phosphoribosyl)imidazole-4-carboxamide  (cytosol)
   Genes: WP_080798625.1

6. Imidazole-glycerol-3-phosphate synthase (IG3PS), EC 4.1.3.-
   L-Glutamine + 5-[(5-phospho-1-deoxyribulos-1-ylamino)methylideneamino]-1-(5-phosphoribosyl)imidazole-4-carboxamide → 5-Amino-1-(5-Phospho-D-ribosyl)imidazole-4-carboxamide + D-erythro-1-(Imidazol-4-yl)glycerol 3-phosphate + L-Glutamate + H+  (cytosol)
   Genes: WP_080798623.1 or WP_080798628.1 or (WP_080798623.1 and WP_080798628.1)

7. Imidazoleglycerol-phosphate dehydratase (IGPDH), EC 4.2.1.19
   D-erythro-1-(Imidazol-4-yl)glycerol 3-phosphate → H2O + 3-(Imidazol-4-yl)-2-oxopropyl phosphate  (cytosol)
   Genes: WP_080798631.1

8. Histidinol-phosphate transaminase (HSTPT), EC 2.6.1.9
   L-Glutamate + 3-(Imidazol-4-yl)-2-oxopropyl phosphate → 2-Oxoglutarate + L-Histidinol phosphate  (cytosol)
   Genes: WP_080796982.1 or WP_080803785.1

9. Histidinol-phosphatase (HISTP), EC 3.1.3.15
   H2O + L-Histidinol phosphate → L-Histidinol + Phosphate  (cytosol)
   Genes: WP_080797709.1 or WP_080798631.1

10. Histidinol dehydrogenase (HISTD), EC 1.1.1.23
   H2O + L-Histidinol + 2 Nicotinamide adenine dinucleotide → 3 H+ + L-Histidine + 2 Nicotinamide adenine dinucleotide - reduced  (cytosol)
   Genes: WP_080798634.1